Organism: Flavobacterium saccharophilum. Proteins placed by automatic annotation (unreviewed entries).

Sub-pathway: XMP from IMP
Step 1 of 1: IMP dehydrogenase (EC 1.1.1.205). Genes: guaB (SAMN05444366_4361, A0A1M7M5F2)
  IMP + NAD(+) + H2O = XMP + NADH + H(+) [RHEA:11708]

Pathway: XMP biosynthesis via de novo pathway (purine metabolism) in Flavobacterium saccharophilum.
